Nitrogen metabolism - Streptococcus ruminicola
KEGG pathway srum00910
Organism: Streptococcus ruminicola (Prokaryotes > Bacteria > Bacilli > Streptococcus)
Genes are placed on KEGG's reference pathway by orthology. The organism may not use every step.
Class: Metabolism > Energy metabolism

The biological process of the nitrogen cycle is a complex interplay among different microorganisms catalyzing different reactions, where nitrogen is found in various oxidation states ranging from +5 in nitrate to -3 in ammonia. The core nitrogen cycle involves four reduction pathways and two oxidation pathways. Nitrogen fixation is the process of reducing atmospheric molecular nitrogen to ammonia, a biologically useful reduced form incorporated into amino acids and other vital compounds. The ability of fixing atmospheric nitrogen by the nitrogenase enzyme complex is present in restricted prokaryotes (diazotrophs). The other reduction pathways are assimilatory nitrate reduction and dissimilatory nitrate reduction both for conversion to ammonia, and denitrification. Denitrification is a respiration in which nitrate or nitrite is reduced as a terminal electron acceptor under low oxygen or anoxic conditions, producing gaseous nitrogen compounds (N2, NO and N2O) to the atmosphere. The two oxidation pathways are nitrification and anaerobic ammonium oxidation (anammox). Nitrification is the oxidation of ammonia (NH3) with oxygen into nitrite followed by the oxidation of nitrite into nitrate. The first step is performed by ammonia-oxidizing microorganisms (e.g., Nitrosomonas and Nitrosococcus) and the second step by nitrite-oxidizing microorganisms (e.g., Nitrobacter). Anammox is a biochemical process of oxidizing ammonium (NH4+) into dinitrogen gas (N2) using nitrite as an electron acceptor. It occurs in the anammoxosome, a membrane bound compartment inside the cytoplasm, of anammox bacteria (e.g., Planctomycetes).

Reactions
Ammonia => L-Glutamine. ATP + L-Glutamate + Ammonia <=> ADP + Orthophosphate + L-Glutamine (R00253, EC 6.3.1.2). Catalysed by glutamine synthetase: glnA (GPZ88_03180).
L-Glutamate <=> Ammonia. L-Glutamate + NADP+ + H2O <=> 2-Oxoglutarate + Ammonia + NADPH + H+ (R00248, EC 1.4.1.13, 1.4.1.4). Catalysed by glutamate dehydrogenase (NADP+): GPZ88_09780; glutamate synthase (NADPH) large chain: gltB (GPZ88_03175); glutamate synthase (NADPH) small chain: gltD (GPZ88_03170).
L-Glutamine => L-Glutamate. 2 L-Glutamate + NADP+ <=> L-Glutamine + 2-Oxoglutarate + NADPH + H+ (R00114, EC 1.4.1.13). Catalysed by glutamate synthase (NADPH) large chain: gltB; glutamate synthase (NADPH) small chain: gltD.
CO2 => HCO3-. HCO3- + H+ <=> CO2 + H2O (R10092, EC 4.2.1.1). Catalysed by carbonic anhydrase: GPZ88_03600.
